Bacterial cellulose biosynthesis in Trinickia dinghuensis

Class: Glycan metabolism. Proteins placed by automatic annotation (unreviewed entries).

Member: cellulose synthase (UDP-forming) (EC 2.4.1.12). Genes: bcsA (DWV00_32200, A0A3D8JPZ1), DWV00_10265 (A0A3D8K2G1)
  [(1->4)-beta-D-glucosyl](n) + UDP-alpha-D-glucose = [(1->4)-beta-D-glucosyl](n+1) + UDP + H(+) [RHEA:19929]
Other members. Genes: DWV00_32195 (A0A3D8JPY7), DWV00_14040 (A0A3D8JZD3), DWV00_10295 (A0A3D8K270), DWV00_10285 (A0A3D8K2H1)
